Organism: Microbacterium esteraromaticum. Proteins placed by automatic annotation (unreviewed entries).

Sub-pathway: 1,4-dihydroxy-2-naphthoate from chorismate
Step 2 of 7: 2-succinyl-5-enolpyruvyl-6-hydroxy-3-cyclohexene-1-carboxylic-acid synthase (EC 2.2.1.9). Genes: menD (FM104_05005, A0A1R4J145)
  isochorismate + 2-oxoglutarate + H(+) = 5-enolpyruvoyl-6-hydroxy-2-succinyl-cyclohex-3-ene-1-carboxylate + CO2 [RHEA:25593]
Step 4 of 7: o-succinylbenzoate synthase (EC 4.2.1.113). Genes: menC (FM104_11865, A0A1R4KDE4)
  (1R,6R)-6-hydroxy-2-succinyl-cyclohexa-2,4-diene-1-carboxylate = 2-succinylbenzoate + H2O [RHEA:10196]
Step 6 of 7: 1,4-dihydroxy-2-naphthoyl-CoA synthase (EC 4.1.3.36). Genes: menB (FM104_11855, A0A1R4KE17)
  2-succinylbenzoyl-CoA + H(+) = 1,4-dihydroxy-2-naphthoyl-CoA + H2O [RHEA:26562]

Pathway: 1,4-dihydroxy-2-naphthoate biosynthesis (quinol/quinone metabolism) in Microbacterium esteraromaticum.
